One subsystem of EMBL GEMs Idiomarina salinarum ISL 52, a genome-scale metabolic model of Idiomarina salinarum ISL 52: 3 reactions and 3 genes.
The model file names no subsystems; reactions are grouped by the subsystem or pathway that their identifiers have in BiGG, VMH, KEGG or MetaCyc, so a group may be only a fragment of its pathway.

1. Dihydroneopterin aldolase
   Dihydroneopterin => Glycolaldehyde + 2 Amino 4 hydroxy 6 hydroxymethyl 7 8 dihydropteridine  (cytosol)
   Genes: WP_051986230.1

2. Dihydropteroate synthase
   4-Aminobenzoate + 2 Amino 4 hydroxy 6 hydroxymethyl 7 8 dihydropteridine => Dihydropteroate + H2O  (cytosol)
   Genes: WP_034773845.1

3. PABB, EC 2.6.1.85
   Chorismate + Ammonium => 4-amino-4-deoxychorismate + H2O  (cytosol)
   Genes: WP_051986240.1

Genes: WP_051986230.1, WP_034773845.1, WP_051986240.1

Subsystem: Folate biosynthesis